MapMan bin: Protein modification > lipidation > N-terminal myristoylation
Species: Spirodela polyrhiza
Database: MapMan bin assignment (MapMan store resource 545)
Identifier: 18.3.1
Parent bin: Protein modification > lipidation
Child terms with annotated genes: Protein modification > lipidation > N-terminal myristoylation > N-myristoyltransferase (2)

Protein modification > lipidation > N-terminal myristoylation > N-myristoyltransferase (2):
spipo14g0059200, spipo0g0078000
